Pathway: Peroxisome - Jejuibacter calystegiae
KEGG pathway izh04146
Organism: Jejuibacter calystegiae (Prokaryotes > Bacteria > Enterobacteria > Jejuibacter)
Genes are placed on KEGG's reference pathway by orthology. The organism may not use every step.
Class: Cellular Processes > Transport and catabolism

Peroxisomes are essential organelles that play a key role in redox signalling and lipid homeostasis. They contribute to many crucial metabolic processes such as fatty acid oxidation, biosynthesis of ether lipids and free radical detoxification. The biogenesis of peroxisomes starts with the early peroxins PEX3, PEX16 and PEX19 and proceeds via several steps. The import of membrane proteins into peroxisomes needs PEX19 for recognition, targeting and insertion via docking at PEX3. Matrix proteins in the cytosol are recognized by peroxisomal targeting signals (PTS) and transported to the docking complex at the peroxisomal membrane. Peroxisomes' deficiencies lead to severe and often fatal inherited peroxisomal disorders (PD). PDs are usually classified in two groups. The first group is disorders of peroxisome biogenesis which include Zellweger syndrome, and the second group is single peroxisomal enzyme deficiencies.

Genes
- fadD (FEM41_19605): long-chain-fatty-acid--CoA ligase FadD [K01897; EC 6.2.1.3]
- nudC (FEM41_07045): NAD(+) diphosphatase [K03426; EC 3.6.1.22]
- FEM41_00070: FAD-binding oxidoreductase [K00803; EC 2.5.1.26]
- FEM41_15735: NADP-dependent isocitrate dehydrogenase [K00031; EC 1.1.1.42]
- FEM41_10650: catalase [K03781; EC 1.11.1.6]
- FEM41_22180: catalase [K03781; EC 1.11.1.6]
- sodC (FEM41_16485): superoxide dismutase [Cu-Zn] SodC2 [K04565; EC 1.15.1.1]
- sodA (FEM41_04625): superoxide dismutase [Mn] [K04564; EC 1.15.1.1]
